Organism: Kushneria marisflavi SW32, genome GCF_002157205.1 (Gammaproteobacteria); 2 of 3 orthologous groups of one pathway present.

- SrkA, Homoserine kinase (COG2334; EC 2.7.1.39): B9H00_RS01370 (WP_174678712.1, 325 aa), B9H00_RS06215 (WP_086899922.1, 314 aa)
  L-homoserine + ATP = O-phospho-L-homoserine + ADP + H(+)
- ThrC, Threonine synthase (COG0498; EC 4.2.3.1): B9H00_RS12145 (WP_086900863.1, 465 aa)
  O-phospho-L-homoserine + H2O = L-threonine + phosphate
Not found in this genome: ThrB (COG0083)

Pathway or system: Threonine biosynthesis.
